Organism: Arabis alpina
Source: PlantRegMap
Method: promoter scan with the factor's binding motif, no further support

Genes with the motif in their promoter (480):
AALP_AA7G199300 AALP_AA3G022700 AALP_AA1G196200 AALP_AA5G291500 AALP_AAs54424U000200 AALP_AA6G175000 AALP_AAs58904U000500 AALP_AAs73144U000100 AALP_AA3G181300 AALP_AA5G085100 AALP_AA7G068100 AALP_AA6G045800 AALP_AA3G245100 AALP_AA8G335200 AALP_AA6G083800 AALP_AA8G496200 AALP_AA6G268000 AALP_AA8G300800 AALP_AA6G157000 AALP_AA8G487300 AALP_AA1G092900 AALP_AA8G057600 AALP_AA7G046400 AALP_AAs71746U000300 AALP_AA3G362200
AALP_AA2G082500 AALP_AA2G201400 AALP_AA4G197700 AALP_AA8G058800 AALP_AA3G297500 AALP_AAs52881U000200 AALP_AA4G005500 AALP_AA3G374600 AALP_AA2G199800 AALP_AA8G483500 AALP_AA1G081100 AALP_AAs67984U000300 AALP_AA6G027200 AALP_AA7G053200 AALP_AA5G202600 AALP_AA8G018000 AALP_AA8G345500 AALP_AA2G137600 AALP_AA6G336900 AALP_AA3G311000 AALP_AA3G347000 AALP_AA3G214800 AALP_AA1G229500 AALP_AA2G141600 AALP_AA8G170200
AALP_AA4G038700 AALP_AA8G151300 AALP_AA5G224200 AALP_AA7G107000 AALP_AA6G183200 AALP_AA8G053800 AALP_AA6G060100 AALP_AA3G094400 AALP_AA3G050400 AALP_AA8G503200 AALP_AA3G266700 AALP_AA1G044300 AALP_AAs59482U000400 AALP_AA3G181200 AALP_AAs40503U000600 AALP_AA5G291600 AALP_AA2G128100 AALP_AA1G103000 AALP_AA8G451100 AALP_AA8G287300 AALP_AA7G109500 AALP_AA8G020400 AALP_AA8G138900 AALP_AA2G212400 AALP_AA8G166900
AALP_AA5G009700 AALP_AA6G082800 AALP_AA5G007100 AALP_AA8G468800 AALP_AA5G266300 AALP_AA5G275700 AALP_AA6G030800 AALP_AA6G301300 AALP_AAs73216U000100 AALP_AA2G008200 AALP_AA6G199100 AALP_AA6G077100 AALP_AA5G193800 AALP_AAs41372U000100 AALP_AA1G273000 AALP_AA1G310900 AALP_AA1G212400 AALP_AA8G451400 AALP_AA1G219100 AALP_AA7G000300 AALP_AA2G018800 AALP_AA6G166700 AALP_AA3G197300 AALP_AA5G275800 AALP_AA3G222900
AALP_AA2G001100 AALP_AA2G080400 AALP_AA5G226400 AALP_AA7G024000 AALP_AA6G044100 AALP_AA4G129600 AALP_AA8G440500 AALP_AA4G152700 AALP_AA1G212900 AALP_AA1G193400 AALP_AA3G215800 AALP_AA2G067000 AALP_AA6G015600 AALP_AA5G129600 AALP_AA5G006600 AALP_AA4G085700 AALP_AA1G317500 AALP_AA7G074300 AALP_AAs64770U000100 AALP_AA2G163100 AALP_AA2G161500 AALP_AA4G104800 AALP_AAs54867U000100 AALP_AA5G106300 AALP_AA4G004000
AALP_AAs45078U000200 AALP_AA7G047400 AALP_AA7G116800 AALP_AA6G302700 AALP_AA5G035400 AALP_AA1G066900 AALP_AA6G299000 AALP_AAs70172U000100 AALP_AA6G053400 AALP_AA4G173800 AALP_AA5G028400 AALP_AA5G135500 AALP_AAs46650U000100 AALP_AA4G109300 AALP_AA8G300900 AALP_AA3G251300 AALP_AAs42393U000200 AALP_AA5G226300 AALP_AA6G292700 AALP_AA6G183900 AALP_AA7G082600 AALP_AA8G218400 AALP_AA5G069200 AALP_AA4G147800 AALP_AA1G101400
AALP_AA8G078500 AALP_AA5G182900 AALP_AA8G158200 AALP_AAs73869U000100 AALP_AAs65815U000100 AALP_AA2G159300 AALP_AA6G334300 AALP_AA5G231900 AALP_AA3G032200 AALP_AAs42262U000400 AALP_AA8G272600 AALP_AAs53917U000100 AALP_AA7G246100 AALP_AA8G035000 AALP_AA2G157000 AALP_AA8G281000 AALP_AA8G005800 AALP_AA4G128800 AALP_AA4G112000 AALP_AA3G363300 AALP_AA7G148800 AALP_AA2G035800 AALP_AA4G199700 AALP_AAs70478U000100 AALP_AA8G005600
AALP_AA1G234100 AALP_AA4G132600 AALP_AA3G149100 AALP_AA1G231200 AALP_AA5G172500 AALP_AAs43988U000100 AALP_AA3G374000 AALP_AA7G217400 AALP_AA6G161100 AALP_AA7G171500 AALP_AA1G065200 AALP_AAs42214U000100 AALP_AA1G148200 AALP_AA3G363500 AALP_AA7G123100 AALP_AA7G089400 AALP_AA4G236100 AALP_AA1G130800 AALP_AA2G025400 AALP_AA4G207100 AALP_AA3G318500 AALP_AA4G048600 AALP_AA8G005000 AALP_AA2G163500 AALP_AA6G236900
AALP_AA8G138700 AALP_AA5G022200 AALP_AA3G099300 AALP_AA6G222800 AALP_AA6G083600 AALP_AA3G363600 AALP_AAs71510U000100 AALP_AA2G069900 AALP_AA3G307100 AALP_AA8G423300 AALP_AA6G334800 AALP_AA6G139300 AALP_AA3G282200 AALP_AAs42339U000100 AALP_AA6G328600 AALP_AA6G298900 AALP_AA6G087400 AALP_AA1G315700 AALP_AA7G043300 AALP_AA5G250300 AALP_AA8G411800 AALP_AA4G112800 AALP_AA5G214700 AALP_AAs65482U000100 AALP_AA3G221500
AALP_AA8G130100 AALP_AA5G095900 AALP_AA2G048600 AALP_AA3G178600 AALP_AA2G117100 AALP_AA2G212600 AALP_AA5G184300 AALP_AA8G396800 AALP_AAs50386U000200 AALP_AA8G276200 AALP_AA5G119400 AALP_AAs48948U000100 AALP_AA8G039400 AALP_AA5G154600 AALP_AA6G065100 AALP_AA6G172900 AALP_AA8G229500 AALP_AA6G070500 AALP_AA3G061700 AALP_AAs55477U000100 AALP_AA6G114800 AALP_AAs66608U000100 AALP_AA7G263400 AALP_AA5G283500 AALP_AA7G050900
AALP_AA6G044200 AALP_AA6G010400 AALP_AA4G149400 AALP_AA5G015500 AALP_AA2G135200 AALP_AA5G132700 AALP_AA2G048800 AALP_AA8G000400 AALP_AA4G127000 AALP_AA7G013600 AALP_AA2G143900 AALP_AA3G336200 AALP_AA2G070000 AALP_AA8G041000 AALP_AA4G176400 AALP_AA1G284300 AALP_AA6G177100 AALP_AA1G334000 AALP_AA6G172300 AALP_AA7G242600 AALP_AAs59258U000100 AALP_AA2G137200 AALP_AA4G209100 AALP_AA2G244100 AALP_AA7G033300
AALP_AA7G103600 AALP_AA8G486100 AALP_AA6G247200 AALP_AA8G465100 AALP_AA4G036500 AALP_AA2G017700 AALP_AAs43932U000100 AALP_AA8G106600 AALP_AA6G335500 AALP_AAs39144U000100 AALP_AA1G048800 AALP_AA3G374700 AALP_AA1G038500 AALP_AA2G066600 AALP_AA8G330800 AALP_AA6G360400 AALP_AA7G021400 AALP_AA2G063900 AALP_AA7G025200 AALP_AA8G165200 AALP_AA1G073000 AALP_AA2G002900 AALP_AA1G155400 AALP_AA8G468600 AALP_AA4G096000
AALP_AA5G098100 AALP_AAs59482U000500 AALP_AA7G255300 AALP_AA7G130600 AALP_AA1G022600 AALP_AAs50029U000100 AALP_AA2G003300 AALP_AA7G207900 AALP_AA5G054300 AALP_AA8G129600 AALP_AA1G117800 AALP_AA1G220100 AALP_AA7G061800 AALP_AA3G361900 AALP_AA3G037500 AALP_AA5G087800 AALP_AA8G325600 AALP_AA5G049300 AALP_AA7G045800 AALP_AA6G202700 AALP_AA7G175600 AALP_AA7G259900 AALP_AA1G086000 AALP_AA7G249300 AALP_AA7G046200
AALP_AA6G196100 AALP_AA8G042800 AALP_AA3G231700 AALP_AA8G290700 AALP_AAs65278U000500 AALP_AAs40209U000500 AALP_AA7G149800 AALP_AAs72209U000100 AALP_AA3G256300 AALP_AA8G280900 AALP_AA6G149600 AALP_AA8G008400 AALP_AAs42556U000100 AALP_AA5G101600 AALP_AA8G325500 AALP_AA5G220800 AALP_AA2G001200 AALP_AA1G347000 AALP_AA8G219100 AALP_AA3G211800 AALP_AA7G271200 AALP_AAs72953U000100 AALP_AAs46524U000600 AALP_AA1G343900 AALP_AA6G172200
AALP_AAs49046U000100 AALP_AA6G179100 AALP_AA3G149200 AALP_AA8G514100 AALP_AAs67432U000100 AALP_AA7G036500 AALP_AA8G070100 AALP_AAs46524U000200 AALP_AAs50902U000500 AALP_AAs41372U000200 AALP_AA8G185300 AALP_AA8G137900 AALP_AA7G115600 AALP_AA8G351000 AALP_AA1G083800 AALP_AAs49647U000100 AALP_AA4G061400 AALP_AA6G070400 AALP_AA6G311400 AALP_AAs50068U000100 AALP_AA1G284400 AALP_AA3G065500 AALP_AA1G326200 AALP_AA8G130500 AALP_AA2G070500
AALP_AA6G048300 AALP_AA6G101800 AALP_AA7G270200 AALP_AA6G064100 AALP_AA8G091100 AALP_AA8G425900 AALP_AA3G038500 AALP_AA7G225200 AALP_AA4G202300 AALP_AA2G057300 AALP_AA1G162400 AALP_AA2G182100 AALP_AAs51321U000300 AALP_AA5G086800 AALP_AA4G119100 AALP_AAs53509U000100 AALP_AA4G061300 AALP_AAs51263U000300 AALP_AA1G071600 AALP_AA6G139000 AALP_AA7G203600 AALP_AA1G141500 AALP_AA7G022400 AALP_AAs54397U000300 AALP_AA7G069900
AALP_AA8G035700 AALP_AA3G164900 AALP_AA5G172100 AALP_AAs59973U000200 AALP_AA6G300300 AALP_AA7G071500 AALP_AA6G318800 AALP_AAs67094U000100 AALP_AAs51340U000100 AALP_AA3G207000 AALP_AA1G038400 AALP_AA5G135300 AALP_AA3G160100 AALP_AA5G075300 AALP_AA4G051600 AALP_AA3G347200 AALP_AA4G187200 AALP_AAs56661U000100 AALP_AA8G227400 AALP_AA6G201500 AALP_AA8G163600 AALP_AAs42226U000300 AALP_AA1G189300 AALP_AA5G032200 AALP_AAs63634U000100
AALP_AA1G128200 AALP_AA1G053400 AALP_AA3G255600 AALP_AA1G247200 AALP_AA2G052000 AALP_AA6G004200 AALP_AA3G316200 AALP_AA2G143800 AALP_AAs59243U000100 AALP_AA6G064000 AALP_AA2G129400 AALP_AAs66509U000300 AALP_AA2G030300 AALP_AA1G143200 AALP_AA4G270800 AALP_AA8G385700 AALP_AA5G284100 AALP_AA8G045000 AALP_AA2G230200 PURA AALP_AA2G222900 AALP_AA7G177800 AALP_AA6G236700 AALP_AA6G332500 AALP_AAs71109U000300
AALP_AA7G221500 AALP_AA6G210800 AALP_AA2G009900 AALP_AA1G301300 AALP_AA1G075700 AALP_AA8G365700 AALP_AAs70396U000100 AALP_AA4G111500 AALP_AA6G184200 PFK AALP_AA3G288200 AALP_AA1G034100 AALP_AA7G093200 AALP_AA4G070100 AALP_AA3G038700 AALP_AAs53620U000200 AALP_AAs66767U000100 AALP_AA5G096100 AALP_AAs42226U000100 AALP_AA5G213500 AALP_AA1G261500 AALP_AA4G142300 AALP_AA3G372700 AALP_AA6G143500 AALP_AA5G155400
AALP_AAs54397U000100 AALP_AA3G071100 AALP_AA5G281000 AALP_AA6G212300 AALP_AA5G148900

Regulon: AALP_AA1G347000 targets
